Metabolic network rhea_AGRFC of Agrobacterium fabrum (strain C58 / ATCC 33970) (Agrobacterium tumefaciens (strain C58)): one group of reactions.

- inorganic diphosphatase: diphosphate + H2O <=> H(+) + 2 phosphate [generic compartment 1]. Genes: ppa
- XTP/dITP diphosphatase: diphosphate + dIMP + H(+) <=> dITP + H2O [generic compartment 1]. Genes: rdgB
- phosphoribosyl-ATP diphosphatase: diphosphate + H(+) + 1-(5-phospho-beta-D-ribosyl)-5'-AMP <=> 1-(5-phospho-beta-D-ribosyl)-ATP + H2O [generic compartment 1]. Genes: ATU_RS00185
- ADP + H(+) + phosphate <=> ATP + H2O [generic compartment 1]. Genes: ruvB
- nucleotide diphosphatase: diphosphate + a ribonucleoside 5'-phosphate <=> a ribonucleoside 5'-triphosphate + H2O [generic compartment 1]. Genes: actR
- nucleotide diphosphatase: diphosphate + a 2'-deoxyribonucleoside 5'-phosphate <=> a 2'-deoxyribonucleoside 5'-triphosphate + H2O [generic compartment 1]. Genes: actR
- GDP + H(+) + phosphate <=> GTP + H2O [generic compartment 1]. Genes: ftsY or lepA
- XTP/dITP diphosphatase: XTP + H2O <=> XMP + diphosphate + H(+) [generic compartment 1]. Genes: rdgB
- nucleotide diphosphatase: UTP + H2O <=> diphosphate + UMP + H(+) [generic compartment 1]. Genes: ATU_RS02625
- XTP/dITP diphosphatase: IMP + diphosphate + H(+) <=> ITP + H2O [generic compartment 1]. Genes: rdgB
- undecaprenyl-diphosphate phosphatase: di-trans,octa-cis-undecaprenyl diphosphate + H2O <=> di-trans,octa-cis-undecaprenyl phosphate + H(+) + phosphate [generic compartment 1]. Genes: ATU_RS01410 or ATU_RS04955
- nucleotide diphosphatase: diphosphate + H(+) + dTMP <=> dTTP + H2O [generic compartment 1]. Genes: ATU_RS02625
- dUTP diphosphatase: diphosphate + H(+) + dUMP <=> dUTP + H2O [generic compartment 1]. Genes: dut

Group: Hydrolases: acting on acid anhydrides (EC 3.6)
